Organism: Streptomyces tsukubensis NRRL18488. Proteins placed by automatic annotation (unreviewed entries).

Other members. Genes: aroQ (STSU_020040, I2N0S2)

Pathway: prephenate biosynthesis (metabolic intermediate biosynthesis) in Streptomyces tsukubensis NRRL18488.
